Organism: Chara braunii
Source: MapMan bin assignment (PLAZA 5.0)

Genes assigned to this bin (1):
- CBR_g31704

MapMan bin: Vesicle trafficking > endocytic trafficking > ESCRT-mediated sorting > ESCRT-III complex > component VPS2/CHMP2
Identifier: 22.4.1.3.3
Parent bin: Vesicle trafficking > endocytic trafficking > ESCRT-mediated sorting > ESCRT-III complex
